Toll-like receptor signaling pathway - Peromyscus leucopus (white-footed mouse)
KEGG pathway pleu04620
Organism: Peromyscus leucopus (white-footed mouse) (Eukaryotes > Animals > Mammals > Rodents)
Projected from a reference pathway through KEGG orthologs, so not all of it need apply to this organism.
Class: Organismal Systems > Immune system

Specific families of pattern recognition receptors are responsible for detecting microbial pathogens and generating innate immune responses. Toll-like receptors (TLRs) are membrane-bound receptors identified as homologs of Toll in Drosophila. Mammalian TLRs are expressed on innate immune cells, such as macrophages and dendritic cells, and respond to the membrane components of Gram-positive or Gram-negative bacteria. Pathogen recognition by TLRs provokes rapid activation of innate immunity by inducing production of proinflammatory cytokines and upregulation of costimulatory molecules. TLR signaling pathways are separated into two groups: a MyD88-dependent pathway that leads to the production of proinflammatory cytokines with quick activation of NF-{kappa}B and MAPK, and a MyD88-independent pathway associated with the induction of IFN-beta and IFN-inducible genes, and maturation of dendritic cells with slow activation of NF-{kappa}B and MAPK.

Interactions and regulation (reference wiring, genes placed by orthology):
  Key: -> activation, -| inhibition, => induced expression, =| repressed expression, --- binding, -+- dissociation, ..> indirect effect, -/- lost interaction, ... state change.
  Tlr1 --- Tlr2
  Tlr2 -> Rac1; the complex of Myd88 + Tollip + Tirap
  Rac1 -> Pik3cd group (Pik3cd, Pik3cb, Pik3ca, Pik3r2, Pik3r1, Pik3r3)
  Pik3cd group -> Akt2/Akt3/Akt1 (indirect effect)
  Akt2/Akt3/Akt1 -> Nfkb1/Rela (indirect effect)
  Nfkb1/Rela => Tnf; Il1b; Il6; Il12a/Il12b; Ccl5; 114707732 [CCL3]; 114707719 [CCL4] group (114707719 [CCL4], 114707726 [CCL4], 114707727 [CCL4], 114707728 [CCL4])
  Ly96 --- Tlr4
  Tlr4 -> Myd88
  Myd88 -> the complex of Irak1 + Irak4; Fadd
  Fadd -> Casp8
  the complex of Irak1 + Irak4 -> Traf6
  Traf6 -> Map3k7; Irf5
  Map3k7 -> Ikbkb; Map2k3/Map2k6; Map2k4/Map2k7 (phosphorylation)
  Ikbkb phosphorylates Nfkbia
  Nfkbia -| Nfkb1/Rela
  Map2k4/Map2k7 phosphorylates Mapk9/Mapk10/Mapk8
  Mapk9/Mapk10/Mapk8 phosphorylates Fos/Jun
  Fos/Jun => Tnf; Il1b; Il6; Il12a/Il12b; Ccl5; 114707732 [CCL3]; 114707719 [CCL4] group
  Map2k3/Map2k6 phosphorylates Mapk12 group (Mapk12, Mapk11, Mapk13, Mapk14)
  Mapk12 group -> Fos/Jun
  Irf5 => Tnf; Il1b; Il6; Il12a/Il12b; Ccl5; 114707732 [CCL3]; 114685140 [IFNA] group (114685140 [IFNA], 114685141 [IFNA], 114685144 [IFNA], 114685147 [IFNA], 114685149 [IFNA], 114685150 [IFNA], 114685151 [IFNA], 114685152 [IFNA], 114685154 [IFNA], 114685155 [IFNA], 114688453 [IFNA], 114688454 [IFNA], 114688456 [IFNA], 114688459 [IFNA], 114688460 [IFNA], 114688461 [IFNA], 114688462 [IFNA], 114688463 [IFNA], 114689321 [IFNA], 114689322 [IFNA]); Ifnb1
  Irf5 is linked to 114707719 [CCL4] group (relation type not given)
  Tlr6 --- Tlr2
  Cd14 -> Tlr4
  the complex of Myd88 + Tirap -> Traf6
  Tab1 --- Tab2; Map3k7
  the complex of Ikbkb + Chuk + Ikbkg -> Nfkb1
  Tlr5 -> Myd88
  Ripk1 -| Traf6
  Map2k1/Map2k2 phosphorylates Mapk1/Mapk3/114710523 [ERK]
  Mapk1/Mapk3/114710523 [ERK] -> Fos/Jun
  Tlr9 -> Myd88
  Myd88 -> Irak1
  Tlr3 -> Ticam1
  Ticam1 -> Traf3/114697589 [TRAF3]; the complex of Traf6 + Ripk1
  the complex of Traf6 + Ripk1 -> Map3k7
  Traf3/114697589 [TRAF3] -> the complex of Tbk1 + Ikbke
  the complex of Tbk1 + Ikbke -> Irf7; Irf3 (phosphorylation)
  Irf7 => 114685140 [IFNA] group; Ifnb1
  Irf3 => Cd40; Cd80; Cd86; Ifnb1; Cxcl10; Cxcl11; Cxcl9
  Tlr7/Tlr8 --- Myd88
  Irak4 --- Traf6
  Irak4 -> Irak1 (phosphorylation)
  Irak1 -> Irf7 (phosphorylation)
  Traf6 -> Irf7 (phosphorylation)
  Spp1 -> Irf7
  Chuk phosphorylates Irf7
  114685140 [IFNA] group -> Ifnar1/Ifnar2
  Ifnar1/Ifnar2 -> Jak1; Tyk2
  Tyk2 -> the complex of Irf9 + Stat2 + Stat1
  the complex of Irf9 + Stat2 + Stat1 => Cxcl10; Cxcl11
  Jak1 -> the complex of Irf9 + Stat2 + Stat1
  Ifnb1 -> Ifnar1/Ifnar2
  Stat1 => Cxcl9

Genes:
  Mapk9 (114681520): mitogen-activated protein kinase 9 isoform X1 [K04440; EC 2.7.11.24]
  Akt2 (114681524): RAC-beta serine/threonine-protein kinase isoform X1 [K04456; EC 2.7.11.1]
  Stat2 (114681747): signal transducer and activator of transcription 2 [K11221]
  Rela (114682099): transcription factor p65 [K04735]
  Ctsk (114682409): cathepsin K [K01371; EC 3.4.22.38]
  Myd88 (114682503): myeloid differentiation primary response protein MyD88 [K04729]
  Mapk1 (114682732): mitogen-activated protein kinase 1 [K04371; EC 2.7.11.24]
  Nfkb1 (114683205): nuclear factor NF-kappa-B p105 subunit [K02580]
  Map2k3 (114683276): dual specificity mitogen-activated protein kinase kinase 3 isoform X1 [K04432; EC 2.7.12.2]
  Pik3cd (114684032): LOW QUALITY PROTEIN: phosphatidylinositol 4,5-bisphosphate 3-kinase catalytic subunit delta isoform [K00922; EC 2.7.1.153]
  Ticam1 (114685101): LOW QUALITY PROTEIN: TIR domain-containing adapter molecule 1 [K05842]
  Ifnb1 (114685139): interferon beta [K05415]
  114685140: interferon alpha-12-like [K05414]
  114685141: interferon alpha-12-like [K05414]
  114685144: interferon alpha-12-like [K05414]
  114685147: interferon alpha-12-like [K05414]
  114685149: interferon alpha-12-like [K05414]
  114685150: interferon alpha-12-like [K05414]
  114685151: interferon alpha-12-like [K05414]
  114685152: interferon alpha-12-like [K05414]
  114685154: interferon alpha-12-like [K05414]
  114685155: interferon alpha-12-like [K05414]
  Map2k7 (114686066): LOW QUALITY PROTEIN: dual specificity mitogen-activated protein kinase kinase 7 [K04431; EC 2.7.12.2]
  Tab2 (114686371): TGF-beta-activated kinase 1 and MAP3K7-binding protein 2 [K04404]
  Tlr1 (114687031): toll-like receptor 1 isoform X1 [K05398]
  Irf3 (114687156): interferon regulatory factor 3 isoform X1 [K05411]
  Cd86 (114687676): T-lymphocyte activation antigen CD86 isoform X1 [K05413]
  Map2k2 (114688121): dual specificity mitogen-activated protein kinase kinase 2 [K04369; EC 2.7.12.2]
  114688453: interferon alpha-12-like [K05414]
  114688454: interferon alpha-12-like [K05414]
  114688456: interferon alpha-12-like [K05414]
  114688459: interferon alpha-13-like [K05414]
  114688460: interferon alpha-12-like [K05414]
  114688461: interferon alpha-12-like [K05414]
  114688462: interferon alpha-12-like [K05414]
  114688463: interferon alpha-12-like [K05414]
  Pik3r2 (114688966): phosphatidylinositol 3-kinase regulatory subunit beta isoform X1 [K02649]
  114689321: interferon alpha-13-like [K05414]
  114689322: interferon alpha-12-like [K05414]
  Il6 (114689756): interleukin-6 [K05405]
  Il12b (114689882): interleukin-12 subunit beta [K05425]
  Ly96 (114690125): lymphocyte antigen 96 [K05400]
  Map2k6 (114690458): dual specificity mitogen-activated protein kinase kinase 6 isoform X1 [K04433; EC 2.7.12.2]
  Akt3 (114690660): RAC-gamma serine/threonine-protein kinase isoform X1 [K04456; EC 2.7.11.1]
  Irf5 (114691081): interferon regulatory factor 5 isoform X1 [K09446]
  Map2k1 (114691497): dual specificity mitogen-activated protein kinase kinase 1 isoform X2 [K04368; EC 2.7.12.2]
  Il12a (114691738): interleukin-12 subunit alpha [K05406]
  Mapk10 (114691777): mitogen-activated protein kinase 10 isoform X1 [K04440; EC 2.7.11.24]
  Spp1 (114691790): osteopontin isoform X1 [K06250]
  Cd40 (114692638): tumor necrosis factor receptor superfamily member 5 isoform X1 [K03160]
  Mapk12 (114693019): mitogen-activated protein kinase 12 [K04441; EC 2.7.11.24]
  Mapk11 (114693020): mitogen-activated protein kinase 11 isoform X5 [K04441; EC 2.7.11.24]
  Irak4 (114693067): interleukin-1 receptor-associated kinase 4 [K04733; EC 2.7.11.1]
  Map2k4 (114693118): dual specificity mitogen-activated protein kinase kinase 4 isoform X1 [K04430; EC 2.7.12.2]
  Tbk1 (114693293): serine/threonine-protein kinase TBK1 [K05410; EC 2.7.11.10]
  Nfkbia (114693378): NF-kappa-B inhibitor alpha [K04734]
  Pik3cb (114693559): phosphatidylinositol 4,5-bisphosphate 3-kinase catalytic subunit beta isoform [K00922; EC 2.7.1.153]
  Irf7 (114693632): interferon regulatory factor 7 isoform X1 [K09447]
  Jak1 (114693732): LOW QUALITY PROTEIN: tyrosine-protein kinase JAK1 [K11217; EC 2.7.10.2]
  Jun (114693768): transcription factor AP-1 [K04448]
  Tollip (114693908): toll-interacting protein isoform X1 [K05402]
  Tab1 (114694280): TGF-beta-activated kinase 1 and MAP3K7-binding protein 1 isoform X2 [K04403]
  Fadd (114694438): FAS-associated death domain protein [K02373]
  Tyk2 (114695212): non-receptor tyrosine-protein kinase TYK2 isoform X1 [K11219; EC 2.7.10.2]
  Pik3ca (114695335): phosphatidylinositol 4,5-bisphosphate 3-kinase catalytic subunit alpha isoform [K00922; EC 2.7.1.153]
  Map3k7 (114695419): mitogen-activated protein kinase kinase kinase 7 isoform X1 [K04427; EC 2.7.11.25]
  114697589: TNF receptor-associated factor 3 [K03174]
  Fos (114698038): proto-oncogene c-Fos [K04379]
  Ikbke (114698057): inhibitor of nuclear factor kappa-B kinase subunit epsilon isoform X2 [K07211; EC 2.7.11.10]
  Ifnar1 (114698435): interferon alpha/beta receptor 1 isoform X1 [K05130]
  Ifnar2 (114698437): LOW QUALITY PROTEIN: interferon alpha/beta receptor 2 [K05131]
  Mapk8 (114699348): mitogen-activated protein kinase 8 isoform X1 [K04440; EC 2.7.11.24]
  Tirap (114699775): toll-interleukin 1 receptor (TIR) domain-containing adaptor protein [K05403]
  Tlr3 (114701168): toll-like receptor 3 isoform X2 [K05401]
  Ripk1 (114701254): receptor-interacting serine/threonine-protein kinase 1 [K02861; EC 2.7.11.1]
  Cd80 (114701488): T-lymphocyte activation antigen CD80 [K05412]
  Cxcl9 (114701751): C-X-C motif chemokine 9 [K05416]
  Cxcl11 (114701753): C-X-C motif chemokine 11 [K12672]
  Cxcl10 (114701754): C-X-C motif chemokine 10 [K12671]
  Tlr6 (114702008): toll-like receptor 6 isoform X1 [K10169]
  Tlr7 (114702940): toll-like receptor 7 [K05404]
  Tlr8 (114702951): toll-like receptor 8 [K10170]
  Akt1 (114703046): RAC-alpha serine/threonine-protein kinase [K04456; EC 2.7.11.1]
  Traf3 (114703073): TNF receptor-associated factor 3 isoform X1 [K03174]
  Pik3r1 (114703850): phosphatidylinositol 3-kinase regulatory subunit alpha isoform X1 [K02649]
  Mapk3 (114704332): mitogen-activated protein kinase 3 [K04371; EC 2.7.11.24]
  Casp8 (114704437): caspase-8 [K04398; EC 3.4.22.61]
  Stat1 (114705035): signal transducer and activator of transcription 1-alpha/beta [K11220]
  Cd14 (114705140): LOW QUALITY PROTEIN: monocyte differentiation antigen CD14 [K04391]
  Ikbkb (114705738): inhibitor of nuclear factor kappa-B kinase subunit beta isoform X1 [K07209; EC 2.7.11.10]
  Tlr4 (114705782): toll-like receptor 4 isoform X2 [K10160]
  Tnf (114705817): tumor necrosis factor [K03156]
  Mapk13 (114706162): mitogen-activated protein kinase 13 [K04441; EC 2.7.11.24]
  Mapk14 (114706165): mitogen-activated protein kinase 14 isoform X1 [K04441; EC 2.7.11.24]
  Ikbkg (114706175): NF-kappa-B essential modulator isoform X1 [K07210]
  Irak1 (114706205): interleukin-1 receptor-associated kinase 1 isoform X3 [K04730; EC 2.7.11.1]
  Chuk (114706431): inhibitor of nuclear factor kappa-B kinase subunit alpha isoform X1 [K04467; EC 2.7.11.10]
  Lbp (114706753): lipopolysaccharide-binding protein [K05399]
  Pik3r3 (114706924): phosphatidylinositol 3-kinase regulatory subunit gamma isoform X1 [K02649]
  Rac1 (114707535): ras-related C3 botulinum toxin substrate 1 isoform X1 [K04392]
  114707719: C-C motif chemokine 4-like [K12964]
  114707726: C-C motif chemokine 4-like isoform X1 [K12964]
  114707727: C-C motif chemokine 4-like [K12964]
  114707728: C-C motif chemokine 4-like [K12964]
  114707732: C-C motif chemokine 3 [K05408]
  Ccl5 (114707747): C-C motif chemokine 5 [K12499]
  Irf9 (114708668): interferon regulatory factor 9 isoform X1 [K04693]
  Il1b (114709520): interleukin-1 beta [K04519]
  Tlr2 (114710188): toll-like receptor 2 [K10159]
  Tlr5 (114710423): LOW QUALITY PROTEIN: toll-like receptor 5 [K10168]
  114710523: mitogen-activated protein kinase 1-like [K04371; EC 2.7.11.24]
  Traf6 (114710754): TNF receptor-associated factor 6 [K03175; EC 2.3.2.27]
  Tlr9 (114710991): toll-like receptor 9 isoform X1 [K10161]

Related pathways:
  MAPK signaling pathway; Cytokine-cytokine receptor interaction; NF-kappa B signaling pathway; Ubiquitin mediated proteolysis; PI3K-Akt signaling pathway; Apoptosis; Complement and coagulation cascades; JAK-STAT signaling pathway
